Organism: Bombus impatiens. Proteins placed by automatic annotation (unreviewed entries).

Sub-pathway: isocitrate from oxaloacetate
Step 1 of 2: citrate synthase (unknown stereospecificity) (EC 2.3.3.16); citrate (Si)-synthase (EC 2.3.3.1). Genes: LOC100747621 (A0A6P3DXR0), LOC100747743 (A0A6P3E3I8)
  oxaloacetate + acetyl-CoA + H2O = citrate + CoA + H(+) [RHEA:16845]
Step 2 of 2: aconitate hydratase (EC 4.2.1.3). Genes: LOC100745301 (A0A6P3DYJ9)
  citrate = D-threo-isocitrate [RHEA:10336]

Sub-pathway: succinate from succinyl-CoA (ligase route)
Step 1 of 1: succinate--CoA ligase (ADP-forming) (EC 6.2.1.5); succinate--CoA ligase (GDP-forming) (EC 6.2.1.4). Genes: LOC100742806 (A0A6P3E2X5), LOC100748139 (A0A6P3V0X2), LOC100747945 (A0A6P3V3L1)
  succinate + ATP + CoA = succinyl-CoA + ADP + phosphate [RHEA:17661]
  GTP + succinate + CoA = succinyl-CoA + GDP + phosphate [RHEA:22120]
Step 1 of 1: succinate--CoA ligase (GDP-forming) (EC 6.2.1.4). Genes: LOC105681314 (A0A6P3V1B0), LOC100747945 (A0A6P3V4A8)
  GTP + succinate + CoA = succinyl-CoA + GDP + phosphate [RHEA:22120]

Sub-pathway: fumarate from succinate (eukaryal route)
Step 1 of 1: succinate dehydrogenase (EC 1.3.5.1). Genes: LOC100748676 (A0A6P3DRD9), LOC100748966 (A0A6P3DWR9), LOC100742115 (A0A6P3E353), LOC100741995 (A0A6P8M392)
  a quinone + succinate = fumarate + a quinol [RHEA:40523]

Not placed at a step:
Other members. Genes: LOC100742856 (A0A6P3DR58)

Pathway: tricarboxylic acid cycle (carbohydrate metabolism) in Bombus impatiens.
